AMP biosynthesis via de novo pathway in Trichinella britovi

Class: Purine metabolism. Proteins placed by automatic annotation (unreviewed entries).

Sub-pathway: AMP from IMP
Step 1 of 2: adenylosuccinate synthase (EC 6.3.4.4). Genes: C37H5.6 (T03_9323, A0A0V1CLD6)
  IMP + L-aspartate + GTP = N(6)-(1,2-dicarboxyethyl)-AMP + GDP + phosphate + 2 H(+) [RHEA:15753]
